Pathway: Chlorocyclohexane and chlorobenzene degradation - Mesorhizobium loti NZP2037
KEGG pathway mln00361
Organism: Mesorhizobium loti NZP2037 (Prokaryotes > Bacteria > Alphaproteobacteria > Mesorhizobium)
Derived from the reference map by orthology, which does not show that the pathway is active here.
Class: Metabolism > Xenobiotics biodegradation and metabolism

Reactions
* 2-Chloromaleylacetate => 2-Maleylacetate. 2-Chloromaleylacetate + NADH <=> 2-Maleylacetate + NAD+ + Cl- (R05355, EC 1.3.1.32). Catalysed by maleylacetate reductase: A9174_15425.
* 1,3,4,6-Tetrachloro-1,4-cyclohexadiene => 2,4,5-Trichloro-2,5-cyclohexadiene-1-ol. 1,3,4,6-Tetrachloro-1,4-cyclohexadiene + H2O <=> 2,4,5-Trichloro-2,5-cyclohexadiene-1-ol + Hydrochloric acid (R05369, EC 3.8.1.5). Catalysed by haloalkane dehalogenase: A9174_00860.
* 2,4,5-Trichloro-2,5-cyclohexadiene-1-ol => 2,5-Dichloro-2,5-cyclohexadiene-1,4-diol. 2,4,5-Trichloro-2,5-cyclohexadiene-1-ol + H2O <=> 2,5-Dichloro-2,5-cyclohexadiene-1,4-diol + Hydrochloric acid (R05370, EC 3.8.1.5). Catalysed by haloalkane dehalogenase: A9174_00860.
* Benzene-1,2,4-triol => 2-Maleylacetate. Benzene-1,2,4-triol + Oxygen <=> 2-Maleylacetate (R03891, EC 1.13.11.37). Catalysed by hydroxyquinol 1,2-dioxygenase: A9174_15410, A9174_15460.
* 2,5-Dichloro-4-oxohex-2-enedioate => 2-Chloro-3-oxoadipate. 2,5-Dichloro-4-oxohex-2-enedioate + 2 NADH + 2 H+ <=> 2-Chloro-3-oxoadipate + Hydrochloric acid + 2 NAD+ (R06848, EC 1.3.1.32). Catalysed by maleylacetate reductase: A9174_15425.
* Chloroacetic acid => Glycolate. Chloroacetic acid + H2O <=> Glycolate + Hydrochloric acid (R05287, EC 3.8.1.2, 3.8.1.3). Catalysed by 2-haloacid dehalogenase: A9174_13285, A9174_27865; haloacetate dehalogenase: A9174_17540.
* 2,4-Dichlorophenol => 3,5-Dichlorocatechol. 2,4-Dichlorophenol + Oxygen + NADPH + H+ <=> 3,5-Dichlorocatechol + NADP+ + H2O (R03997, EC 1.14.13.20). Catalysed by 2,4-dichlorophenol 6-monooxygenase: A9174_15455.
* 4-Chlorophenol => 4-Chlorocatechol. 4-Chlorophenol + Oxygen + NADPH + H+ <=> 4-Chlorocatechol + NADP+ + H2O (R05441, EC 1.14.13.20). Catalysed by 2,4-dichlorophenol 6-monooxygenase: A9174_15455.
* 4-Chlorocatechol => 5-Chloro-2-hydroxymuconic semialdehyde. 4-Chlorocatechol + Oxygen <=> 5-Chloro-2-hydroxymuconic semialdehyde (R05406, EC 1.13.11.2). Catalysed by catechol 2,3-dioxygenase: A9174_24495.
* beta-1,2,3,4,5,6-Hexachlorocyclohexane => beta-2,3,4,5,6-Pentachlorocyclohexanol. beta-1,2,3,4,5,6-Hexachlorocyclohexane + H2O <=> beta-2,3,4,5,6-Pentachlorocyclohexanol + Hydrochloric acid (R07669, EC 3.8.1.5). Catalysed by haloalkane dehalogenase: A9174_00860.
* beta-2,3,4,5,6-Pentachlorocyclohexanol => beta-2,3,5,6-Tetrachloro-1,4-cyclohexanediol. beta-2,3,4,5,6-Pentachlorocyclohexanol + H2O <=> beta-2,3,5,6-Tetrachloro-1,4-cyclohexanediol + Hydrochloric acid (R07670, EC 3.8.1.5). Catalysed by haloalkane dehalogenase: A9174_00860.
* 2,3,5-Trichloromaleylacetate => 2,4-Dichloro-3-oxoadipate. 2,3,5-Trichloromaleylacetate + 2 NADH + 2 H+ <=> 2,4-Dichloro-3-oxoadipate + 2 NAD+ + Hydrochloric acid (R09137, EC 1.3.1.32). Catalysed by maleylacetate reductase: A9174_15425.
* 2,3,5-Trichloromaleylacetate => 2,4-Dichloro-3-oxoadipate. 2,3,5-Trichloromaleylacetate + 2 NADPH + 2 H+ <=> 2,4-Dichloro-3-oxoadipate + 2 NADP+ + Hydrochloric acid (R09138, EC 1.3.1.32). Catalysed by maleylacetate reductase: A9174_15425.

Compounds on the reference map, across all species
CO2; Succinate; Catechol; Phenol; Glycolate; Hydroquinone; 2-Hydroxymuconate semialdehyde; Benzene; 4-Chlorophenol; 2-Maleylacetate; 4-Chlorocatechol; Pentachlorophenol; 2,4-Dichlorophenol; Benzene-1,2,4-triol; 3,5-Dichlorocatechol; Tetrachlorohydroquinone; 2-Chloro-cis,cis-muconate; 3-Chloro-cis,cis-muconate; 2,4-Dichlorophenoxyacetate; 2,4-Dichloro-cis,cis-muconate; cis-1,2-Dihydrobenzene-1,2-diol; cis-4-Carboxymethylenebut-2-en-4-olide; 2-Chloro-2,5-dihydro-5-oxofuran-2-acetate; cis-2-Chloro-4-carboxymethylenebut-2-en-1,4-olide; trans-2-Chloro-4-carboxymethylenebut-2-en-1,4-olide; 3-Chlorocatechol; 6-Chlorobenzene-1,2,4-triol; 2-Chloromaleylacetate; 1,2,4-Trichlorobenzene; gamma-Pentachlorocyclohexene; 1,3,4,6-Tetrachloro-1,4-cyclohexadiene; 2,4,5-Trichloro-2,5-cyclohexadiene-1-ol; 2,5-Dichloro-2,5-cyclohexadiene-1,4-diol; 2,5-Dichlorohydroquinone; Chlorohydroquinone; 2,5-Dichlorophenol; cis,cis-4-Hydroxymuconic semialdehyde; Chloroacetic acid; beta-1,2,3,4,5,6-Hexachlorocyclohexane; delta-3,4,5,6-Tetrachlorocyclohexene; Chlorobenzene; Lindane; 4-Chlorophenoxyacetate; 5-Chloro-2-hydroxymuconic semialdehyde; Protoanemonin; cis-Acetylacrylate; 1,4-Dichlorobenzene; 3,6-Dichloro-cis-1,2-dihydroxycyclohexa-3,5-diene; 3,6-Dichlorocatechol; 2,5-Dichloro-cis,cis-muconate; 2,6-Dichlorophenol; 2,6-Dichlorohydroquinone; 2,4,6-Trichlorophenol; 2,3,6-Trichlorohydroquinone; 2,4,5-Trichlorophenoxyacetic acid; 2,4,5-Trichlorophenol; 5-Chloro-1,2,4-trihydroxybenzene; 2-Hydroxy-1,4-benzoquinone; 5,6-Dichloro-1,3-cyclohexadiene; 3,4,6-Trichlorocatechol; 3,4,6-Trichloro-cis-1,2-dihydroxycyclohexa-3,5-diene; 2,3,5-Trichloro-cis,cis-muconate; 2,5-Dichloro-carboxymethylenebut-2-en-4-olide; 2,5-Dichloro-4-oxohex-2-enedioate; 2-Chloro-3-oxoadipate; 3-Chloro-cis-1,2-dihydroxycyclohexa-3,5-diene; trans-4-Carboxymethylenebut-2-en-4-olide; 2,4-Dichloroaniline; 4-Chloroaniline; beta-2,3,4,5,6-Pentachlorocyclohexanol; beta-2,3,5,6-Tetrachloro-1,4-cyclohexanediol; 3-Chloro-2-hydroxymuconic semialdehyde; 1,2,3,4-Tetrachlorobenzene; cis-Chlorobenzene dihydrodiol; Tetrachlorocatechol; Tetrachloro-cis,cis-muconate; 2,3,5-Trichlorodienelactone; 2,3,5-Trichloromaleylacetate; 2,4-Dichloro-3-oxoadipate; Chloranil; 2,6-Dichloro-p-benzoquinone; 2,5-Dichloro-p-benzoquinone; 5-Chloro-2-hydroxy-p-benzoquinone

Related pathways
* Citrate cycle (TCA cycle); Benzoate degradation; Glyoxylate and dicarboxylate metabolism
